Pathway: Flavonoid biosynthesis - Aegilops tauschii (wheat D)
KEGG pathway ats00941
Organism: Aegilops tauschii (wheat D) (Eukaryotes > Plants > Monocots > Grass family)
Genes are placed on KEGG's reference pathway by orthology. The organism may not use every step.
Class: Metabolism > Biosynthesis of other secondary metabolites

Flavonoids are a major class of plant secondary metabolites that serves a multitude of functions including pigments and antioxidant activity. Flavonoids are synthesized from phenylpropanoid derivatives by condensation with malonyl-CoA. For example, condensation of p-coumaroyl-CoA (C6-C3) with three malonyl-CoA (C3) molecules results in naringenin chalcone with a diphenylpropane (C6-C3-C6) unit, which is converted to naringenin with the flavone (2-phenylchromen-4-one) backbone by conjugate ring closure. These and further modifications yield a variety of structural forms including chalcones, flavanones, dihyroflavonols, and flavans, anthocyanins, flavones and flavonols, and isoflavonoids.

Flavonoid biosynthesis, naringenin => pelargonidin (module M00138, complete in this genome):
1) Naringenin => Dihydrokaempferol. Naringenin + 2-Oxoglutarate + Oxygen <=> Dihydrokaempferol + Succinate + CO2 (R02444, EC 1.14.11.9). Catalysed by naringenin 3-dioxygenase: 109770765.
2) Dihydrokaempferol => cis-3,4-Leucopelargonidin. cis-3,4-Leucopelargonidin + NADP+ <=> Dihydrokaempferol + NADPH + H+ (R03123, EC 1.1.1.219). Catalysed by bifunctional dihydroflavonol 4-reductase/flavanone 4-reductase: 109757643.
3) cis-3,4-Leucopelargonidin => Pelargonidin. cis-3,4-Leucopelargonidin + 2-Oxoglutarate + Oxygen <=> Pelargonidin + Succinate + CO2 + 2 H2O (R04276, EC 1.14.20.4). Catalysed by anthocyanidin synthase: 109756683.

Flavanone biosynthesis, p-coumaroyl-CoA => liquiritigenin (module M00940, partly present):
1) p-Coumaroyl-CoA => Isoliquiritigenin. p-Coumaroyl-CoA + 3 Malonyl-CoA + NADPH + H+ <=> Isoliquiritigenin + 4 CoA + 3 CO2 + NADP+ + H2O (R06568, EC 2.3.1.170). Catalysed by chalcone synthase: 109752472, 109752473, 109752474, 109758766, 109768285, 109768286, 109775495, 109775497, 109775499, 109775501, 109780460, 109787049, 120970793.
2) Isoliquiritigenin <=> Liquiritigenin (R06556, EC 5.5.1.6). Catalysed by chalcone isomerase: 109764886, 109782217.

Further reactions:
- Naringenin => Eriodictyol. Naringenin + [Reduced NADPH---hemoprotein reductase] + Oxygen <=> Eriodictyol + [Oxidized NADPH---hemoprotein reductase] + H2O (R02442, EC 1.14.14.81, 1.14.14.82). Catalysed by flavonoid 3'-monooxygenase: 109737789, 109767455, 109773560; flavonoid 3',5'-hydroxylase: 109731523, 109740352, 109774860, 109782004, 109785547, 109785679.
- Luteolin => Tricetin. Luteolin + [Reduced NADPH---hemoprotein reductase] + Oxygen <=> Tricetin + [Oxidized NADPH---hemoprotein reductase] + H2O (R10260, EC 1.14.14.81). Catalysed by flavonoid 3',5'-hydroxylase: 109731523, 109740352, 109774860, 109782004, 109785547, 109785679.
- Eriodictyol => Taxifolin. Eriodictyol + 2-Oxoglutarate + Oxygen <=> Taxifolin + Succinate + CO2 (R03640, EC 1.14.11.9). Catalysed by naringenin 3-dioxygenase: 109770765.
- Taxifolin => Quercetin. Taxifolin + 2-Oxoglutarate + Oxygen <=> Quercetin + Succinate + CO2 + H2O (R02160, EC 1.14.20.6). Catalysed by flavonol synthase: 109764595, 109768154, 109784747.
- Quercetin => Myricetin. Quercetin + [Reduced NADPH---hemoprotein reductase] + Oxygen <=> Myricetin + [Oxidized NADPH---hemoprotein reductase] + H2O (R10258, EC 1.14.14.81). Catalysed by flavonoid 3',5'-hydroxylase: 109731523, 109740352, 109774860, 109782004, 109785547, 109785679.
- Taxifolin => Leucocyanidin. Leucocyanidin + NADP+ <=> Taxifolin + NADPH + H+ (R03636, EC 1.1.1.219). Catalysed by bifunctional dihydroflavonol 4-reductase/flavanone 4-reductase: 109757643.
- Leucocyanidin => Cyanidin. Cyanidin + Succinate + CO2 + 2 H2O <=> Leucocyanidin + 2-Oxoglutarate + Oxygen + H+ (R05036, EC 1.14.20.4). Catalysed by anthocyanidin synthase: 109756683.
- Cyanidin => (-)-Epicatechin. (-)-Epicatechin + 2 NADP+ <=> Cyanidin + 2 NADPH + H+ (R06542, EC 1.3.1.77). Catalysed by anthocyanidin reductase: 109733882, 109736125, 109736128, 109736133, 109750081, 109766837, 109778519, 120961914, 120973770, 120974197.
- Leucocyanidin => Taxifolin. Leucocyanidin + 2-Oxoglutarate + Oxygen <=> Taxifolin + Succinate + CO2 + H2O (R05723, EC 1.14.20.4). Catalysed by anthocyanidin synthase: 109756683.
- Taxifolin => Dihydromyricetin. Taxifolin + [Reduced NADPH---hemoprotein reductase] + Oxygen <=> Dihydromyricetin + [Oxidized NADPH---hemoprotein reductase] + H2O (R03639, EC 1.14.14.81). Catalysed by flavonoid 3',5'-hydroxylase: 109731523, 109740352, 109774860, 109782004, 109785547, 109785679.
- Dihydromyricetin => Leucodelphinidin. Leucodelphinidin + NADP+ <=> Dihydromyricetin + NADPH + H+ (R05038, EC 1.1.1.219). Catalysed by bifunctional dihydroflavonol 4-reductase/flavanone 4-reductase: 109757643.
- Leucodelphinidin => Delphinidin. Delphinidin + Succinate + CO2 + 2 H2O <=> Leucodelphinidin + 2-Oxoglutarate + Oxygen + H+ (R05037, EC 1.14.20.4). Catalysed by anthocyanidin synthase: 109756683.
- Delphinidin => (-)-Epigallocatechin. (-)-Epigallocatechin + 2 NADP+ <=> Delphinidin + 2 NADPH + H+ (R06543, EC 1.3.1.77). Catalysed by anthocyanidin reductase: 109733882, 109736125, 109736128, 109736133, 109750081, 109766837, 109778519, 120961914, 120973770, 120974197.
- Leucodelphinidin => (+)-Gallocatechin. Leucodelphinidin + NADPH + H+ <=> (+)-Gallocatechin + NADP+ + H2O (R06533, EC 1.17.1.3). Catalysed by leucoanthocyanidin reductase: 109751108.
- Dihydromyricetin => Myricetin. Dihydromyricetin + 2-Oxoglutarate + Oxygen <=> Myricetin + Succinate + CO2 + H2O (R06539, EC 1.14.20.6). Catalysed by flavonol synthase: 109764595, 109768154, 109784747.
- Leucocyanidin => (+)-Catechin. Leucocyanidin + NADPH + H+ <=> (+)-Catechin + NADP+ + H2O (R06532, EC 1.17.1.3). Catalysed by leucoanthocyanidin reductase: 109751108.
- Eriodictyol => Luteoforol. Luteoforol + NADP+ <=> Eriodictyol + NADPH + H+ (R04901, EC 1.1.1.234). Catalysed by bifunctional dihydroflavonol 4-reductase/flavanone 4-reductase: 109757643.
- Eriodictyol => Pentahydroxyflavanone. Eriodictyol + [Reduced NADPH---hemoprotein reductase] + Oxygen <=> Pentahydroxyflavanone + [Oxidized NADPH---hemoprotein reductase] + H2O (R04902, EC 1.14.14.81). Catalysed by flavonoid 3',5'-hydroxylase: 109731523, 109740352, 109774860, 109782004, 109785547, 109785679.
- Pentahydroxyflavanone => Dihydromyricetin. Pentahydroxyflavanone + 2-Oxoglutarate + Oxygen <=> Dihydromyricetin + Succinate + CO2 (R05039, EC 1.14.11.9). Catalysed by naringenin 3-dioxygenase: 109770765.
- Eriodictyol => Luteolin. Eriodictyol + [Reduced NADPH---hemoprotein reductase] + Oxygen <=> Luteolin + [Oxidized NADPH---hemoprotein reductase] + 2 H2O (R12279, EC 1.14.19.76). Catalysed by flavone synthase II: 109733276.
- Apigenin => Luteolin. Apigenin + [Reduced NADPH---hemoprotein reductase] + Oxygen <=> Luteolin + [Oxidized NADPH---hemoprotein reductase] + H2O (R06537, EC 1.14.14.81, 1.14.14.82). Catalysed by flavonoid 3'-monooxygenase: 109737789, 109767455, 109773560; flavonoid 3',5'-hydroxylase: 109731523, 109740352, 109774860, 109782004, 109785547, 109785679.
- Naringenin => Apiforol. Naringenin + NADPH + H+ <=> Apiforol + NADP+ (R06610, EC 1.1.1.234). Catalysed by bifunctional dihydroflavonol 4-reductase/flavanone 4-reductase: 109757643.
- Naringenin => Apigenin. Naringenin + [Reduced NADPH---hemoprotein reductase] + Oxygen <=> Apigenin + [Oxidized NADPH---hemoprotein reductase] + 2 H2O (R12278, EC 1.14.19.76). Catalysed by flavone synthase II: 109733276.
- Dihydrokaempferol => Taxifolin. Dihydrokaempferol + [Reduced NADPH---hemoprotein reductase] + Oxygen <=> Taxifolin + [Oxidized NADPH---hemoprotein reductase] + H2O (R03124, EC 1.14.14.81, 1.14.14.82). Catalysed by flavonoid 3'-monooxygenase: 109737789, 109767455, 109773560; flavonoid 3',5'-hydroxylase: 109731523, 109740352, 109774860, 109782004, 109785547, 109785679.
- Dihydrokaempferol => Kaempferol. Dihydrokaempferol + 2-Oxoglutarate + Oxygen <=> Kaempferol + Succinate + CO2 + H2O (R03126, EC 1.14.20.6). Catalysed by flavonol synthase: 109764595, 109768154, 109784747.
- Kaempferol => Quercetin. Kaempferol + [Reduced NADPH---hemoprotein reductase] + Oxygen <=> Quercetin + [Oxidized NADPH---hemoprotein reductase] + H2O (R06538, EC 1.14.14.81, 1.14.14.82). Catalysed by flavonoid 3'-monooxygenase: 109737789, 109767455, 109773560; flavonoid 3',5'-hydroxylase: 109731523, 109740352, 109774860, 109782004, 109785547, 109785679.
- cis-3,4-Leucopelargonidin => Dihydrokaempferol. cis-3,4-Leucopelargonidin + 2-Oxoglutarate + Oxygen <=> Dihydrokaempferol + Succinate + CO2 + H2O (R06540, EC 1.14.20.4). Catalysed by anthocyanidin synthase: 109756683.
- cis-3,4-Leucopelargonidin => Afzelechin. cis-3,4-Leucopelargonidin + NADPH + H+ <=> Afzelechin + NADP+ + H2O (R06615, EC 1.17.1.3). Catalysed by leucoanthocyanidin reductase: 109751108.
- Pelargonidin => (-)-Epiafzelechin. (-)-Epiafzelechin + 2 NADP+ <=> Pelargonidin + 2 NADPH + H+ (R06541, EC 1.3.1.77). Catalysed by anthocyanidin reductase: 109733882, 109736125, 109736128, 109736133, 109750081, 109766837, 109778519, 120961914, 120973770, 120974197.
- p-Coumaroyl-CoA => Naringenin chalcone. p-Coumaroyl-CoA + 3 Malonyl-CoA <=> Naringenin chalcone + 4 CoA + 3 CO2 (R01613, EC 2.3.1.74). Catalysed by chalcone synthase: 109752472, 109752473, 109752474, 109758766, 109768285, 109768286, 109775495, 109775497, 109775499, 109775501, 109780460, 109787049, 120970793.
- Naringenin chalcone => Naringenin. Naringenin <=> Naringenin chalcone (R02446, EC 5.5.1.6). Catalysed by chalcone isomerase: 109764886, 109782217.
- p-Coumaroyl-CoA => 4-Coumaroylshikimate. p-Coumaroyl-CoA + Shikimate <=> CoA + 4-Coumaroylshikimate (R02416, EC 2.3.1.133). Catalysed by shikimate O-hydroxycinnamoyltransferase: 109735327, 109735659, 109735971, 109736509, 109737074, 109748320, 109748755, 109753355, 109753369, 109753751, 109762159, 109768410, 109769365, 109771861, 109777634, 109783087, 123494640.
- 4-Coumaroylshikimate => 5-O-Caffeoylshikimic acid. 4-Coumaroylshikimate + [Reduced NADPH---hemoprotein reductase] + Oxygen <=> 5-O-Caffeoylshikimic acid + [Oxidized NADPH---hemoprotein reductase] + H2O (R06582, EC 1.14.14.96). Catalysed by 5-O-(4-coumaroyl)-D-quinate 3'-monooxygenase: 109731922, 109752053, 109771149, 109775586.
- 5-O-Caffeoylshikimic acid => Caffeoyl-CoA. 5-O-Caffeoylshikimic acid + CoA <=> Caffeoyl-CoA + Shikimate (R07433, EC 2.3.1.133). Catalysed by shikimate O-hydroxycinnamoyltransferase: 109735327, 109735659, 109735971, 109736509, 109737074, 109748320, 109748755, 109753355, 109753369, 109753751, 109762159, 109768410, 109769365, 109771861, 109777634, 109783087, 123494640.
- Caffeoyl-CoA => Feruloyl-CoA. S-Adenosyl-L-methionine + Caffeoyl-CoA <=> S-Adenosyl-L-homocysteine + Feruloyl-CoA (R01942, EC 2.1.1.104). Catalysed by caffeoyl-CoA O-methyltransferase: 109746743, 109786071.
- Feruloyl-CoA => Homoeriodictyol chalcone. Feruloyl-CoA + 3 Malonyl-CoA <=> Homoeriodictyol chalcone + 4 CoA + 3 CO2 (R07989, EC 2.3.1.74). Catalysed by chalcone synthase: 109752472, 109752473, 109752474, 109758766, 109768285, 109768286, 109775495, 109775497, 109775499, 109775501, 109780460, 109787049, 120970793.
- Caffeoyl-CoA => Eriodictyol chalcone. Caffeoyl-CoA + 3 Malonyl-CoA <=> Eriodictyol chalcone + 4 CoA + 3 CO2 (R07988, EC 2.3.1.74). Catalysed by chalcone synthase: 109752472, 109752473, 109752474, 109758766, 109768285, 109768286, 109775495, 109775497, 109775499, 109775501, 109780460, 109787049, 120970793.
- p-Coumaroyl-CoA => p-Coumaroyl quinic acid. p-Coumaroyl-CoA + Quinate <=> CoA + p-Coumaroyl quinic acid (R07432, EC 2.3.1.133). Catalysed by shikimate O-hydroxycinnamoyltransferase: 109735327, 109735659, 109735971, 109736509, 109737074, 109748320, 109748755, 109753355, 109753369, 109753751, 109762159, 109768410, 109769365, 109771861, 109777634, 109783087, 123494640.
- p-Coumaroyl quinic acid => Chlorogenate. p-Coumaroyl quinic acid + [Reduced NADPH---hemoprotein reductase] + Oxygen <=> Chlorogenate + [Oxidized NADPH---hemoprotein reductase] + H2O (R04342, EC 1.14.14.96). Catalysed by 5-O-(4-coumaroyl)-D-quinate 3'-monooxygenase: 109731922, 109752053, 109771149, 109775586.
- Chlorogenate => Caffeoyl-CoA. Caffeoyl-CoA + Quinate <=> CoA + Chlorogenate (R01945, EC 2.3.1.133). Catalysed by shikimate O-hydroxycinnamoyltransferase: 109735327, 109735659, 109735971, 109736509, 109737074, 109748320, 109748755, 109753355, 109753369, 109753751, 109762159, 109768410, 109769365, 109771861, 109777634, 109783087, 123494640.
- Dihydro-4-coumaroyl-CoA => Phloretin. Dihydro-4-coumaroyl-CoA + 3 Malonyl-CoA <=> Phloretin + 4 CoA + 3 CO2 (R12117, EC 2.3.1.74). Catalysed by chalcone synthase: 109752472, 109752473, 109752474, 109758766, 109768285, 109768286, 109775495, 109775497, 109775499, 109775501, 109780460, 109787049, 120970793.
- Butein <=> Butin (R07995, EC 5.5.1.6). Catalysed by chalcone isomerase: 109764886, 109782217.
- Butin => Fustin. Butin + 2-Oxoglutarate + Oxygen <=> Fustin + Succinate + CO2 (R07997, EC 1.14.11.9). Catalysed by naringenin 3-dioxygenase: 109770765.
- Fustin => Fisetinidol-4beta-ol. Fisetinidol-4beta-ol + NADP+ <=> Fustin + NADPH + H+ (R07999, EC 1.1.1.219). Catalysed by bifunctional dihydroflavonol 4-reductase/flavanone 4-reductase: 109757643.
- Liquiritigenin => Garbanzol. Liquiritigenin + 2-Oxoglutarate + Oxygen <=> Garbanzol + Succinate + CO2 (R07996, EC 1.14.11.9). Catalysed by naringenin 3-dioxygenase: 109770765.
- Garbanzol => 5-Deoxyleucopelargonidin. 5-Deoxyleucopelargonidin + NADP+ <=> Garbanzol + NADPH + H+ (R07998, EC 1.1.1.219). Catalysed by bifunctional dihydroflavonol 4-reductase/flavanone 4-reductase: 109757643.
- Garbanzol => Fustin. Garbanzol + [Reduced NADPH---hemoprotein reductase] + Oxygen <=> Fustin + [Oxidized NADPH---hemoprotein reductase] + H2O (R08032, EC 1.14.14.82). Catalysed by flavonoid 3'-monooxygenase: 109737789, 109767455, 109773560.
- Liquiritigenin => Butin. Liquiritigenin + [Reduced NADPH---hemoprotein reductase] + Oxygen <=> Butin + [Oxidized NADPH---hemoprotein reductase] + H2O (R08002, EC 1.14.14.82). Catalysed by flavonoid 3'-monooxygenase: 109737789, 109767455, 109773560.
- Cinnamoyl-CoA => Pinocembrin chalcone. Cinnamoyl-CoA + 3 Malonyl-CoA <=> Pinocembrin chalcone + 4 CoA + 3 CO2 (R07987, EC 2.3.1.74). Catalysed by chalcone synthase: 109752472, 109752473, 109752474, 109758766, 109768285, 109768286, 109775495, 109775497, 109775499, 109775501, 109780460, 109787049, 120970793.
- Pinocembrin chalcone <=> Pinocembrin (R07990, EC 5.5.1.6). Catalysed by chalcone isomerase: 109764886, 109782217.
- Pinocembrin => Pinobanksin. Pinocembrin + 2-Oxoglutarate + Oxygen <=> Pinobanksin + Succinate + CO2 (R07993, EC 1.14.11.9). Catalysed by naringenin 3-dioxygenase: 109770765.
- Pinobanksin => Galangin. Pinobanksin + 2-Oxoglutarate + Oxygen <=> Galangin + Succinate + CO2 + H2O (R08082, EC 1.14.20.6). Catalysed by flavonol synthase: 109764595, 109768154, 109784747.
- Cinnamoyl-CoA => p-Coumaroyl-CoA. Cinnamoyl-CoA + [Reduced NADPH---hemoprotein reductase] + Oxygen <=> p-Coumaroyl-CoA + [Oxidized NADPH---hemoprotein reductase] + H2O (R08815, EC 1.14.14.91). Catalysed by trans-cinnamate 4-monooxygenase: 109751434, 109754216, 109762639, 109770341, 109771714, 109777191.

Compounds on the reference map, across all species:
p-Coumaroyl-CoA; Caffeoyl-CoA; Quercetin; Feruloyl-CoA; Naringenin; Cinnamoyl-CoA; Phloretin; Chlorogenate; Dihydrokaempferol; Fustin; Vitexin; Apigenin; Luteolin; Phlorizin; Taxifolin; Hesperetin; Dihydromyricetin; 4-Coumaroylshikimate; cis-3,4-Leucopelargonidin; Isosakuranetin; Eriodictyol; Kaempferol; Pelargonidin; Cyanidin; Leucocyanidin; Luteoforol; Delphinidin; Leucodelphinidin; Pentahydroxyflavanone; Naringenin chalcone; (+)-Catechin; Butein; Isoliquiritigenin; Naringenin 7-O-beta-D-glucoside; Afzelechin; Butin; (-)-Epicatechin; Fisetinidol-4beta-ol; Garbanzol; Homoeriodictyol; Liquiritigenin; Naringin; Neohesperidin; Pinobanksin; Pinocembrin; Sakuranetin; Chrysin; Galangin; Myricetin; Tricetin; 5-O-Caffeoylshikimic acid; 7,4'-Dihydroxyflavone; Apiforol; (+)-Gallocatechin; (-)-Epiafzelechin; (-)-Epigallocatechin; p-Coumaroyl quinic acid; Eriodictyol chalcone; Pinocembrin chalcone; Homoeriodictyol chalcone; Phlorizin chalcone; 2',4,4',6'-Tetrahydroxychalcone 4'-O-glucoside; 2',3,4,4',6'-Peptahydroxychalcone 4'-O-glucoside; Aureusidin 6-O-glucoside; Bracteatin 6-O-glucoside; 5-Deoxyleucopelargonidin; Desmethylxanthohumol; Xanthohumol; Pinobanksin 3-O-acetate; Pinostrobin; Hesperetin 7-O-glucoside; 8-C-Glucosylnaringenin; Dihydro-4-coumaroyl-CoA; 4-O-Methylxanthohumol

Modules complete in this genome:
- Flavanone biosynthesis, phenylalanine => naringenin (M00137)
- Flavonoid biosynthesis, naringenin => pelargonidin (M00138)

Related pathways:
- Phenylpropanoid biosynthesis; Anthocyanin biosynthesis; Flavone and flavonol biosynthesis
